Organism: Actinomadura rubteroloni. Proteins placed by automatic annotation (unreviewed entries).

Member: pyridoxal 5'-phosphate synthase (glutamine hydrolyzing) (EC 4.3.3.6). Genes: pdxS (BTM25_43680, A0A2P4UDT5)
  aldehydo-D-ribose 5-phosphate + D-glyceraldehyde 3-phosphate + L-glutamine = pyridoxal 5'-phosphate + L-glutamate + phosphate + 3 H2O + H(+) [RHEA:31507]
Member: pyridoxal 5'-phosphate synthase (glutamine hydrolyzing) (EC 4.3.3.6); glutaminase (EC 3.5.1.2). Genes: pdxT (BTM25_43710, A0A2P4UDW5)
  aldehydo-D-ribose 5-phosphate + D-glyceraldehyde 3-phosphate + L-glutamine = pyridoxal 5'-phosphate + L-glutamate + phosphate + 3 H2O + H(+) [RHEA:31507]
  L-glutamine + H2O = L-glutamate + NH4(+) [RHEA:15889]

Pathway: pyridoxal 5'-phosphate biosynthesis (cofactor biosynthesis) in Actinomadura rubteroloni.
